Organism: Rhizopus microsporus ATCC 52813. Proteins placed by automatic annotation (unreviewed entries).

Sub-pathway: IMP from 5-formamido-1-(5-phospho-D-ribosyl)imidazole-4-carboxamide
Step 1 of 1: IMP cyclohydrolase (EC 3.5.4.10); phosphoribosylaminoimidazolecarboxamide formyltransferase (EC 2.1.2.3). Genes: RHIMIDRAFT_241217 (A0A2G4SJR3)
  IMP + H2O = 5-formamido-1-(5-phospho-D-ribosyl)imidazole-4-carboxamide [RHEA:18445]
  (6R)-10-formyltetrahydrofolate + 5-amino-1-(5-phospho-beta-D-ribosyl)imidazole-4-carboxamide = 5-formamido-1-(5-phospho-D-ribosyl)imidazole-4-carboxamide + (6S)-5,6,7,8-tetrahydrofolate [RHEA:22192]

Sub-pathway: N(1)-(5-phospho-D-ribosyl)glycinamide from 5-phospho-alpha-D-ribose 1-diphosphate
Step 1 of 2: amidophosphoribosyltransferase (EC 2.4.2.14). Genes: RHIMIDRAFT_274950 (A0A2G4SF16)
  5-phospho-beta-D-ribosylamine + L-glutamate + diphosphate = 5-phospho-alpha-D-ribose 1-diphosphate + L-glutamine + H2O [RHEA:14905]

Sub-pathway: N(2)-formyl-N(1)-(5-phospho-D-ribosyl)glycinamide from N(1)-(5-phospho-D-ribosyl)glycinamide (10-formyl THF route)
Step 1 of 1: phosphoribosylglycinamide formyltransferase 1 (EC 2.1.2.2). Genes: RHIMIDRAFT_263634 (A0A2G4SKQ9)
  N(1)-(5-phospho-beta-D-ribosyl)glycinamide + (6R)-10-formyltetrahydrofolate = N(2)-formyl-N(1)-(5-phospho-beta-D-ribosyl)glycinamide + (6S)-5,6,7,8-tetrahydrofolate + H(+) [RHEA:15053]

Sub-pathway: 5-amino-1-(5-phospho-D-ribosyl)imidazole from N(2)-formyl-N(1)-(5-phospho-D-ribosyl)glycinamide
Step 1 of 2: phosphoribosylformylglycinamidine synthase (EC 6.3.5.3). Genes: RHIMIDRAFT_229614 (A0A2G4SLM7)
  N(2)-formyl-N(1)-(5-phospho-beta-D-ribosyl)glycinamide + L-glutamine + ATP + H2O = 2-formamido-N(1)-(5-O-phospho-beta-D-ribosyl)acetamidine + L-glutamate + ADP + phosphate + H(+) [RHEA:17129]
Step 2 of 2: phosphoribosylformylglycinamidine cyclo-ligase (EC 6.3.3.1); phosphoribosylamine--glycine ligase (EC 6.3.4.13). Genes: RHIMIDRAFT_213271 (A0A2G4T1G2)
  2-formamido-N(1)-(5-O-phospho-beta-D-ribosyl)acetamidine + ATP = 5-amino-1-(5-phospho-beta-D-ribosyl)imidazole + ADP + phosphate + H(+) [RHEA:23032]
  5-phospho-beta-D-ribosylamine + glycine + ATP = N(1)-(5-phospho-beta-D-ribosyl)glycinamide + ADP + phosphate + H(+) [RHEA:17453]

Sub-pathway: 5-amino-1-(5-phospho-D-ribosyl)imidazole-4-carboxylate from 5-amino-1-(5-phospho-D-ribosyl)imidazole (carboxylase route)
Step 1 of 1: phosphoribosylaminoimidazole carboxylase (EC 4.1.1.21). Genes: RHIMIDRAFT_245209 (A0A2G4SPM1)
  5-amino-1-(5-phospho-D-ribosyl)imidazole-4-carboxylate + H(+) = 5-amino-1-(5-phospho-beta-D-ribosyl)imidazole + CO2 [RHEA:10792]

Sub-pathway: 5-amino-1-(5-phospho-D-ribosyl)imidazole-4-carboxamide from 5-amino-1-(5-phospho-D-ribosyl)imidazole-4-carboxylate
Step 2 of 2: adenylosuccinate lyase (EC 4.3.2.2). Genes: RHIMIDRAFT_286463 (A0A2G4SHJ8)
  (2S)-2-[5-amino-1-(5-phospho-beta-D-ribosyl)imidazole-4-carboxamido]succinate = 5-amino-1-(5-phospho-beta-D-ribosyl)imidazole-4-carboxamide + fumarate [RHEA:23920]
  N(6)-(1,2-dicarboxyethyl)-AMP = fumarate + AMP [RHEA:16853]

Not placed at a step:
Other members. Genes: RHIMIDRAFT_214963 (A0A2G4SWL1)

Pathway: IMP biosynthesis via de novo pathway (purine metabolism) in Rhizopus microsporus ATCC 52813.
